Cell wall organisation > cutin and suberin > cuticular lipid formation > alkane-forming pathway > CER1-CER3 alkane-forming complex > electron supply module > electron shuttle hemoprotein (Cyt-b5)
Punica granatum, MapMan bin assignment (PLAZA 5.0)

Identifier: 21.9.1.7.1.3.2
Parent bin: Cell wall organisation > cutin and suberin > cuticular lipid formation > alkane-forming pathway > CER1-CER3 alkane-forming complex > electron supply module

Genes assigned to this bin (7):
- PGR042G2120
- PGR042G2166
- PGR044G2515
- PGR083G1625
- PGR083G2500
- PGR102G1858
- PGR142G4162
